# Glyma.06G027500 targets

Organism: Glycine max
Source: PlantRegMap
Method: promoter motif matches that lie in conserved elements or pass the FunTFBS conservation filter

Targets with a functional binding site (FunTFBS) (17):
Glyma.01G175400, Glyma.02G261200, Glyma.03G186500, Glyma.03G233800, Glyma.06G064100, Glyma.08G015000, Glyma.08G065100, Glyma.08G291800, Glyma.08G359600, Glyma.13G151300, Glyma.15G170600, Glyma.16G212700, Glyma.17G079100, Glyma.18G173100, Glyma.20G097300, Glyma.20G149400, Glyma.20G150700

Targets with a motif in a conserved element (116):
Glyma.01G003800 Glyma.01G075600 Glyma.01G176400 Glyma.01G198500 Glyma.01G223400 Glyma.02G001200 Glyma.02G058800 Glyma.02G139900 Glyma.02G195300 Glyma.02G198400 Glyma.02G232600 Glyma.02G236400 Glyma.02G290200 Glyma.03G104600 Glyma.03G134900 Glyma.03G162400 Glyma.03G235000 Glyma.04G038800 Glyma.04G059500 Glyma.04G095100 Glyma.04G122500 Glyma.04G200000 Glyma.04G201900 Glyma.04G250200 Glyma.04G256800
Glyma.05G020300 Glyma.05G038800 Glyma.06G023000 Glyma.06G028500 Glyma.06G047900 Glyma.06G111400 Glyma.06G200800 Glyma.06G231000 Glyma.07G003500 Glyma.07G032500 Glyma.07G059800 Glyma.07G091600 Glyma.07G128100 Glyma.07G184300 Glyma.07G198600 Glyma.07G205500 Glyma.07G219000 Glyma.08G001600 Glyma.08G008800 Glyma.08G029500 Glyma.08G217300 Glyma.08G223200 Glyma.08G258700 Glyma.08G332000 Glyma.09G005500
Glyma.09G077800 Glyma.09G147000 Glyma.09G168000 Glyma.09G210700 Glyma.09G272900 Glyma.10G053600 Glyma.10G134300 Glyma.10G146100 Glyma.10G147700 Glyma.10G181200 Glyma.10G192100 Glyma.10G245200 Glyma.11G069300 Glyma.11G101500 Glyma.11G125100 Glyma.11G227800 Glyma.12G049700 Glyma.12G056800 Glyma.12G071200 Glyma.12G159600 Glyma.12G184700 Glyma.13G171600 Glyma.13G183300 Glyma.13G207700 Glyma.13G340700
Glyma.13G369700 Glyma.14G024600 Glyma.14G173700 Glyma.14G173800 Glyma.14G200200 Glyma.15G015400 Glyma.15G073500 Glyma.15G073600 Glyma.15G091400 Glyma.15G248000 Glyma.15G255000 Glyma.16G141500 Glyma.16G144500 Glyma.16G203800 Glyma.17G142500 Glyma.17G187400 Glyma.17G258600 Glyma.18G027600 Glyma.18G075000 Glyma.18G086500 Glyma.18G130400 Glyma.18G157500 Glyma.18G177700 Glyma.18G189100 Glyma.18G203300
Glyma.18G241700 Glyma.18G245800 Glyma.18G251400 Glyma.19G028100 Glyma.19G049700 Glyma.19G057600 Glyma.19G144900 Glyma.19G146300 Glyma.19G182800 Glyma.19G249000 Glyma.20G031900 Glyma.20G064200 Glyma.20G095800 Glyma.20G134700 Glyma.20G197100 Glyma.20G209200
